Organism: Brassica napus
Source: MapMan bin assignment (PLAZA 5.0)

Component Tom5 (5):
A03p03550, A10p28590, C02p03390, C03p04000, C09p68880

Component Tom6 (2):
A08p03960, C05p34630

Component Tom7 (9):
A04p14790, A04p14850, A04p18870, A09p14890, C04p48720, C04p48770, C04p48830, C04p48860, C09p18010

Component Tom22 (7):
C09p26240, A09p20730, A10p02530, C07p26530, C07p26430, C02p44520, A06p47590

Component Tom20 (11):
A02p35040, A04p15820, A07p11860, A08p26330, A09p38540, C02p53730, C03p73730, C03p75160, C04p50210, C05p26120, C07p17800

Component Tom40 (8):
A01p34660, A03p41520, A05p29120, A06p03170, C01p44090, C03p50840, C05p44520, C06p05590

Component OM64 (2):
C09p67960, A10p27860

MapMan bin: Protein translocation > mitochondrion > outer mitochondrion membrane TOM translocation system
Identifier: 23.2.1
Parent bin: Protein translocation > mitochondrion
Child terms with annotated genes: Protein translocation > mitochondrion > outer mitochondrion membrane TOM translocation system > component Tom5 (5); Protein translocation > mitochondrion > outer mitochondrion membrane TOM translocation system > component Tom6 (2); Protein translocation > mitochondrion > outer mitochondrion membrane TOM translocation system > component Tom7 (9); Protein translocation > mitochondrion > outer mitochondrion membrane TOM translocation system > component Tom22 (7); Protein translocation > mitochondrion > outer mitochondrion membrane TOM translocation system > component Tom20 (11); Protein translocation > mitochondrion > outer mitochondrion membrane TOM translocation system > component Tom40 (8); Protein translocation > mitochondrion > outer mitochondrion membrane TOM translocation system > component OM64 (2)
